Naphthalene degradation - Actinacidiphila reveromycinica
KEGG pathway arev00626
Organism: Actinacidiphila reveromycinica (Prokaryotes > Bacteria > Actinomycetota > Actinacidiphila)
The steps and any description are KEGG's general ones. This genome's genes are matched to them by orthology.
Class: Metabolism > Xenobiotics biodegradation and metabolism

## Reactions
* 1-Hydroxymethylnaphthalene => 1-Naphthaldehyde. 1-Hydroxymethylnaphthalene + NAD+ <=> 1-Naphthaldehyde + NADH + H+ (R06917, EC 1.1.1.1). Catalysed by S-(hydroxymethyl)glutathione dehydrogenase / alcohol dehydrogenase: RVR_1776; alcohol dehydrogenase, propanol-preferring: RVR_1570, RVR_8989.
* (2-Naphthyl)methanol => 2-Naphthaldehyde. (2-Naphthyl)methanol + NAD+ <=> 2-Naphthaldehyde + NADH + H+ (R06927, EC 1.1.1.1). Catalysed by S-(hydroxymethyl)glutathione dehydrogenase / alcohol dehydrogenase: RVR_1776; alcohol dehydrogenase, propanol-preferring: RVR_1570, RVR_8989.
